Base excision repair - Venturia canescens
KEGG pathway vcan03410
Organism: Venturia canescens (Eukaryotes > Animals > Insects > Hymenoptera)
Genes are placed on KEGG's reference pathway by orthology. The organism may not use every step.
Class: Genetic Information Processing > Replication and repair

[Genes]
- Ogg1 (122409765): N-glycosylase/DNA lyase [K03660; EC 3.2.2.-, 4.2.99.18]
- Smug (122409605): single-strand selective monofunctional uracil DNA glycosylase [K10800; EC 3.2.2.-]
- 122413662: DNA-3-methyladenine glycosylase-like isoform X1 [K03652; EC 3.2.2.21]
- 122410516: G/T mismatch-specific thymine DNA glycosylase-like [K20813; EC 3.2.2.29]
- Rrp1 (122410408): exodeoxyribonuclease isoform X1 [K10771; EC 3.1.11.2]
- PNKP (122411677): uncharacterized protein F21D5.5 isoform X1 [K08073; EC 3.1.3.32, 2.7.1.78]
- 122417186: probable tyrosyl-DNA phosphodiesterase isoform X1 [K10862; EC 3.1.4.-]
- 122417187: probable tyrosyl-DNA phosphodiesterase isoform X1 [K10862; EC 3.1.4.-]
- 122406866: high mobility group protein DSP1-like [K10802]
- Parp1 (122417318): poly [ADP-ribose] polymerase [K24070; EC 2.4.2.30]
- 122408137: poly(ADP-ribose) glycohydrolase-like [K07759; EC 3.2.1.143]
- 122409801: poly(ADP-ribose) glycohydrolase-like [K07759; EC 3.2.1.143]
- 122413667: poly(ADP-ribose) glycohydrolase-like [K07759; EC 3.2.1.143]
- 122416148: ADP-ribose glycohydrolase ARH3-like [K11687; EC 3.2.1.143]
- Aptx (122408122): aprataxin [K10863; EC 3.6.1.70, 3.6.1.71, 3.6.1.72]
- XRCC1 (122418006): DNA repair protein XRCC1 [K10803]
- tam (122412807): DNA polymerase subunit gamma-1, mitochondrial [K02332; EC 2.7.7.7]
- DNAlig3 (122408051): DNA ligase 3 [K10776; EC 6.5.1.1]
- DNApol-delta (122406859): DNA polymerase delta catalytic subunit isoform X1 [K02327; EC 2.7.7.7]
- 122407434: DNA polymerase delta subunit 2-like [K02328]
- 122412011: DNA polymerase delta subunit 2-like [K02328]
- DNApol-epsilon255 (122410686): DNA polymerase epsilon catalytic subunit [K02324; EC 2.7.7.7]
- DNApol-epsilon58 (122409844): DNA polymerase epsilon subunit 2 [K02325; EC 2.7.7.7]
- Chrac-14 (122417015): DNA polymerase epsilon subunit 3 [K02326; EC 2.7.7.7]
- PolE4 (122415707): DNA polymerase epsilon subunit 4 [K03506; EC 2.7.7.7]
- PCNA (122410120): proliferating cell nuclear antigen [K04802]
- Gnf1 (122416844): replication factor [K10754]
